Regulon: GRMZM2G138396 targets (part 2 of 2)
Species: Zea mays
Database: PlantRegMap
Family: ERF
Method: promoter scan with the factor's binding motif, no further support

Genes with the motif in their promoter, continued:
GRMZM2G126106, GRMZM2G126196, GRMZM2G126349, GRMZM2G126517, GRMZM2G126601, GRMZM2G126795, GRMZM2G126913, GRMZM2G126928, GRMZM2G127232, GRMZM2G127546, GRMZM2G127687, GRMZM2G127780, GRMZM2G128029, GRMZM2G128268, GRMZM2G128399, GRMZM2G128651, GRMZM2G128724, GRMZM2G128731, GRMZM2G129058, GRMZM2G129386, GRMZM2G129543, GRMZM2G129554, GRMZM2G129681, GRMZM2G130034, GRMZM2G130425,
GRMZM2G130877, GRMZM2G131309, GRMZM2G131440, GRMZM2G131482, GRMZM2G131489, GRMZM2G131529, GRMZM2G131618, GRMZM2G131650, GRMZM2G131769, GRMZM2G131982, GRMZM2G131998, GRMZM2G132101, GRMZM2G132121, GRMZM2G132227, GRMZM2G132628, GRMZM2G132632, GRMZM2G132633, GRMZM2G132667, GRMZM2G132763, GRMZM2G132866, GRMZM2G132956, GRMZM2G133481, GRMZM2G133577, GRMZM2G133657, GRMZM2G134066,
GRMZM2G134156, GRMZM2G134182, GRMZM2G134214, GRMZM2G134219, GRMZM2G134396, GRMZM2G134550, GRMZM2G134761, GRMZM2G134844, GRMZM2G135654, GRMZM2G135688, GRMZM2G135763, GRMZM2G135849, GRMZM2G135877, GRMZM2G135897, GRMZM2G136106, GRMZM2G136219, GRMZM2G136412, GRMZM2G136426, GRMZM2G136534, GRMZM2G136571, GRMZM2G136700, GRMZM2G136828, GRMZM2G136975, GRMZM2G137348, GRMZM2G137525,
GRMZM2G137566, GRMZM2G137985, GRMZM2G138516, GRMZM2G138527, GRMZM2G138589, GRMZM2G138632, GRMZM2G138698, GRMZM2G138844, GRMZM2G138997, GRMZM2G139022, GRMZM2G139141, GRMZM2G139407, GRMZM2G139689, GRMZM2G139855, GRMZM2G139965, GRMZM2G140016, GRMZM2G140107, GRMZM2G140328, GRMZM2G140893, GRMZM2G140989, GRMZM2G140991, GRMZM2G141133, GRMZM2G141411, GRMZM2G141634, GRMZM2G142093,
GRMZM2G142150, GRMZM2G142266, GRMZM2G142825, GRMZM2G143010, GRMZM2G143160, GRMZM2G143330, GRMZM2G143373, GRMZM2G143854, GRMZM2G144020, GRMZM2G144081, GRMZM2G144146, GRMZM2G144594, GRMZM2G144615, GRMZM2G145130, GRMZM2G145242, GRMZM2G145262, GRMZM2G145294, GRMZM2G145437, GRMZM2G145458, GRMZM2G145480, GRMZM2G145554, GRMZM2G145752, GRMZM2G145799, GRMZM2G145935, GRMZM2G146028,
GRMZM2G146573, GRMZM2G147158, GRMZM2G147443, GRMZM2G147596, GRMZM2G147752, GRMZM2G147809, GRMZM2G147857, GRMZM2G147900, GRMZM2G148277, GRMZM2G148492, GRMZM2G148646, GRMZM2G148807, GRMZM2G148867, GRMZM2G148941, GRMZM2G149216, GRMZM2G149289, GRMZM2G149372, GRMZM2G149410, GRMZM2G149576, GRMZM2G149788, GRMZM2G149802, GRMZM2G149847, GRMZM2G149943, GRMZM2G149952, GRMZM2G150166,
GRMZM2G150315, GRMZM2G150532, GRMZM2G150710, GRMZM2G150876, GRMZM2G150912, GRMZM2G151480, GRMZM2G151549, GRMZM2G151564, GRMZM2G151614, GRMZM2G151755, GRMZM2G151977, GRMZM2G152523, GRMZM2G152548, GRMZM2G152599, GRMZM2G152921, GRMZM2G152925, GRMZM2G153096, GRMZM2G153103, GRMZM2G153635, GRMZM2G154087, GRMZM2G154414, GRMZM2G154442, GRMZM2G154648, GRMZM2G154721, GRMZM2G155043,
GRMZM2G155422, GRMZM2G155432, GRMZM2G155464, GRMZM2G155767, GRMZM2G156035, GRMZM2G156126, GRMZM2G156206, GRMZM2G156255, GRMZM2G156283, GRMZM2G156565, GRMZM2G156827, GRMZM2G156905, GRMZM2G156910, GRMZM2G156986, GRMZM2G157034, GRMZM2G157210, GRMZM2G157307, GRMZM2G157536, GRMZM2G157621, GRMZM2G158130, GRMZM2G158204, GRMZM2G158676, GRMZM2G158884, GRMZM2G159218, GRMZM2G159221,
GRMZM2G159237, GRMZM2G159307, GRMZM2G159353, GRMZM2G159357, GRMZM2G159364, GRMZM2G159431, GRMZM2G159531, GRMZM2G159756, GRMZM2G160041, GRMZM2G160174, GRMZM2G160175, GRMZM2G160609, GRMZM2G160925, GRMZM2G161450, GRMZM2G162216, GRMZM2G162238, GRMZM2G162396, GRMZM2G162426, GRMZM2G162659, GRMZM2G162758, GRMZM2G162840, GRMZM2G162928, GRMZM2G162968, GRMZM2G162977, GRMZM2G163110,
GRMZM2G163120, GRMZM2G163418, GRMZM2G163539, GRMZM2G163713, GRMZM2G163843, GRMZM2G164088, GRMZM2G164277, GRMZM2G164482, GRMZM2G165042, GRMZM2G165090, GRMZM2G165828, GRMZM2G166566, GRMZM2G166745, GRMZM2G166857, GRMZM2G167031, GRMZM2G167576, GRMZM2G167865, GRMZM2G168228, GRMZM2G168864, GRMZM2G168909, GRMZM2G168953, GRMZM2G168980, GRMZM2G169116, GRMZM2G169182, GRMZM2G169617,
GRMZM2G169642, GRMZM2G169973, GRMZM2G170035, GRMZM2G170099, GRMZM2G170262, GRMZM2G170307, GRMZM2G170413, GRMZM2G170420, GRMZM2G170457, GRMZM2G170851, GRMZM2G171383, GRMZM2G171644, GRMZM2G171884, GRMZM2G171961, GRMZM2G172322, GRMZM2G172386, GRMZM2G172451, GRMZM2G172596, GRMZM2G172664, GRMZM2G173218, GRMZM2G173315, GRMZM2G173358, GRMZM2G173413, GRMZM2G173628, GRMZM2G173734,
GRMZM2G174087, GRMZM2G174192, GRMZM2G174196, GRMZM2G174221, GRMZM2G174558, GRMZM2G174766, GRMZM2G174790, GRMZM2G174792, GRMZM2G174830, GRMZM2G174883, GRMZM2G175269, GRMZM2G175321, GRMZM2G175447, GRMZM2G175474, GRMZM2G175910, GRMZM2G176131, GRMZM2G176230, GRMZM2G176304, GRMZM2G176382, GRMZM2G176537, GRMZM2G176638, GRMZM2G176662, GRMZM2G176774, GRMZM2G176977, GRMZM2G177019,
GRMZM2G177432, GRMZM2G177721, GRMZM2G177867, GRMZM2G177914, GRMZM2G178182, GRMZM2G178209, GRMZM2G178801, GRMZM2G178852, GRMZM2G179069, GRMZM2G179294, GRMZM2G179761, GRMZM2G180011, GRMZM2G180166, GRMZM2G180205, GRMZM2G180435, GRMZM2G180509, GRMZM2G180697, GRMZM2G180728, GRMZM2G180863, GRMZM2G180975, GRMZM2G181219, GRMZM2G300672, GRMZM2G300945, GRMZM2G301096, GRMZM2G301376,
GRMZM2G301585, GRMZM2G302601, GRMZM2G302664, GRMZM2G302876, GRMZM2G304091, GRMZM2G304144, GRMZM2G304818, GRMZM2G305066, GRMZM2G305093, GRMZM2G305267, GRMZM2G305901, GRMZM2G306105, GRMZM2G306374, GRMZM2G306771, GRMZM2G307397, GRMZM2G307756, GRMZM2G308034, GRMZM2G308365, GRMZM2G309025, GRMZM2G310115, GRMZM2G310410, GRMZM2G310758, GRMZM2G311342, GRMZM2G311390, GRMZM2G312419,
GRMZM2G312712, GRMZM2G312738, GRMZM2G312871, GRMZM2G313529, GRMZM2G313553, GRMZM2G313812, GRMZM2G314386, GRMZM2G314661, GRMZM2G314954, GRMZM2G315140, GRMZM2G315431, GRMZM2G315734, GRMZM2G315931, GRMZM2G316148, GRMZM2G316635, GRMZM2G316889, GRMZM2G317287, GRMZM2G317728, GRMZM2G317770, GRMZM2G317823, GRMZM2G318614, GRMZM2G319104, GRMZM2G319445, GRMZM2G319947, GRMZM2G320135,
GRMZM2G320703, GRMZM2G321072, GRMZM2G321747, GRMZM2G322129, GRMZM2G322641, GRMZM2G322866, GRMZM2G322953, GRMZM2G323261, GRMZM2G323754, GRMZM2G324423, GRMZM2G324903, GRMZM2G324973, GRMZM2G325131, GRMZM2G325580, GRMZM2G325629, GRMZM2G325650, GRMZM2G326223, GRMZM2G326560, GRMZM2G327189, GRMZM2G327206, GRMZM2G327260, GRMZM2G327266, GRMZM2G328438, GRMZM2G328593, GRMZM2G328612,
GRMZM2G328725, GRMZM2G328781, GRMZM2G329177, GRMZM2G329195, GRMZM2G329559, GRMZM2G329757, GRMZM2G329944, GRMZM2G330361, GRMZM2G330422, GRMZM2G330945, GRMZM2G331522, GRMZM2G331533, GRMZM2G332107, GRMZM2G334142, GRMZM2G334592, GRMZM2G334658, GRMZM2G335694, GRMZM2G336962, GRMZM2G337532, GRMZM2G337714, GRMZM2G337766, GRMZM2G338056, GRMZM2G338158, GRMZM2G338539, GRMZM2G338735,
GRMZM2G338853, GRMZM2G338916, GRMZM2G339344, GRMZM2G340353, GRMZM2G340807, GRMZM2G341010, GRMZM2G342039, GRMZM2G342042, GRMZM2G342281, GRMZM2G344781, GRMZM2G345055, GRMZM2G345776, GRMZM2G346113, GRMZM2G347693, GRMZM2G348434, GRMZM2G348666, GRMZM2G350410, GRMZM2G350793, GRMZM2G351023, GRMZM2G351074, GRMZM2G351239, GRMZM2G351895, GRMZM2G352159, GRMZM2G352798, GRMZM2G353024,
GRMZM2G353301, GRMZM2G353659, GRMZM2G354376, GRMZM2G354460, GRMZM2G354746, GRMZM2G354867, GRMZM2G355381, GRMZM2G355499, GRMZM2G355959, GRMZM2G356046, GRMZM2G356355, GRMZM2G356618, GRMZM2G357377, GRMZM2G357443, GRMZM2G357523, GRMZM2G358924, GRMZM2G359260, GRMZM2G359304, GRMZM2G359589, GRMZM2G359874, GRMZM2G360529, GRMZM2G360698, GRMZM2G361842, GRMZM2G361891, GRMZM2G362341,
GRMZM2G362368, GRMZM2G362952, GRMZM2G363545, GRMZM2G364172, GRMZM2G364375, GRMZM2G364612, GRMZM2G364977, GRMZM2G365374, GRMZM2G366301, GRMZM2G366383, GRMZM2G366607, GRMZM2G367355, GRMZM2G368482, GRMZM2G368486, GRMZM2G368663, GRMZM2G368765, GRMZM2G368799, GRMZM2G368838, GRMZM2G368993, GRMZM2G369069, GRMZM2G369394, GRMZM2G369432, GRMZM2G369472, GRMZM2G369607, GRMZM2G369705,
GRMZM2G369792, GRMZM2G369839, GRMZM2G369912, GRMZM2G371316, GRMZM2G371524, GRMZM2G371606, GRMZM2G371721, GRMZM2G371870, GRMZM2G372200, GRMZM2G373247, GRMZM2G373914, GRMZM2G374044, GRMZM2G374213, GRMZM2G374629, GRMZM2G375696, GRMZM2G376668, GRMZM2G376708, GRMZM2G376957, GRMZM2G377079, GRMZM2G377553, GRMZM2G377589, GRMZM2G377904, GRMZM2G378906, GRMZM2G379252, GRMZM2G379286,
GRMZM2G379652, GRMZM2G379835, GRMZM2G379913, GRMZM2G380242, GRMZM2G380377, GRMZM2G380789, GRMZM2G381051, GRMZM2G381169, GRMZM2G381470, GRMZM2G382323, GRMZM2G384913, GRMZM2G385413, GRMZM2G386608, GRMZM2G386802, GRMZM2G386971, GRMZM2G386987, GRMZM2G387890, GRMZM2G388892, GRMZM2G389233, GRMZM2G389299, GRMZM2G389557, GRMZM2G389881, GRMZM2G389939, GRMZM2G390099, GRMZM2G390729,
GRMZM2G391042, GRMZM2G391164, GRMZM2G391288, GRMZM2G391312, GRMZM2G391403, GRMZM2G391696, GRMZM2G392125, GRMZM2G392554, GRMZM2G392798, GRMZM2G393146, GRMZM2G393301, GRMZM2G393935, GRMZM2G394122, GRMZM2G394300, GRMZM2G394747, GRMZM2G395569, GRMZM2G395749, GRMZM2G395950, GRMZM2G396527, GRMZM2G397540, GRMZM2G397927, GRMZM2G398473, GRMZM2G398527, GRMZM2G398628, GRMZM2G398668,
GRMZM2G398736, GRMZM2G400175, GRMZM2G400197, GRMZM2G400238, GRMZM2G400559, GRMZM2G400821, GRMZM2G401339, GRMZM2G401501, GRMZM2G401561, GRMZM2G401769, GRMZM2G402165, GRMZM2G402645, GRMZM2G402675, GRMZM2G402708, GRMZM2G403493, GRMZM2G403576, GRMZM2G403813, GRMZM2G404011, GRMZM2G404188, GRMZM2G405690, GRMZM2G405815, GRMZM2G406043, GRMZM2G406331, GRMZM2G406413, GRMZM2G407361,
GRMZM2G407393, GRMZM2G407869, GRMZM2G407969, GRMZM2G408436, GRMZM2G408598, GRMZM2G408897, GRMZM2G409205, GRMZM2G409265, GRMZM2G409589, GRMZM2G409839, GRMZM2G410428, GRMZM2G410951, GRMZM2G410990, GRMZM2G411288, GRMZM2G411649, GRMZM2G411893, GRMZM2G412075, GRMZM2G412229, GRMZM2G413066, GRMZM2G413829, GRMZM2G413981, GRMZM2G414304, GRMZM2G414569, GRMZM2G414866, GRMZM2G414913,
GRMZM2G415025, GRMZM2G415077, GRMZM2G415117, GRMZM2G415215, GRMZM2G415251, GRMZM2G415901, GRMZM2G416045, GRMZM2G416388, GRMZM2G417070, GRMZM2G417082, GRMZM2G417454, GRMZM2G417597, GRMZM2G417954, GRMZM2G418263, GRMZM2G418689, GRMZM2G418776, GRMZM2G418982, GRMZM2G419244, GRMZM2G419563, GRMZM2G419694, GRMZM2G420012, GRMZM2G420224, GRMZM2G420280, GRMZM2G420630, GRMZM2G420715,
GRMZM2G420772, GRMZM2G420883, GRMZM2G421513, GRMZM2G421649, GRMZM2G421911, GRMZM2G421946, GRMZM2G422419, GRMZM2G422499, GRMZM2G422670, GRMZM2G423413, GRMZM2G423643, GRMZM2G424147, GRMZM2G424348, GRMZM2G424519, GRMZM2G425148, GRMZM2G425728, GRMZM2G426415, GRMZM2G426735, GRMZM2G427014, GRMZM2G427713, GRMZM2G427954, GRMZM2G428096, GRMZM2G428251, GRMZM2G428987, GRMZM2G429611,
GRMZM2G429669, GRMZM2G429807, GRMZM2G430607, GRMZM2G430780, GRMZM2G431021, GRMZM2G432167, GRMZM2G432671, GRMZM2G433067, GRMZM2G433253, GRMZM2G433855, GRMZM2G434462, GRMZM2G435001, GRMZM2G435049, GRMZM2G435120, GRMZM2G435373, GRMZM2G435761, GRMZM2G436084, GRMZM2G436250, GRMZM2G436328, GRMZM2G436730, GRMZM2G437004, GRMZM2G437270, GRMZM2G438253, GRMZM2G438622, GRMZM2G438722,
GRMZM2G438749, GRMZM2G438895, GRMZM2G439268, GRMZM2G439814, GRMZM2G440003, GRMZM2G440330, GRMZM2G440972, GRMZM2G441444, GRMZM2G442000, GRMZM2G442387, GRMZM2G442645, GRMZM2G443180, GRMZM2G444100, GRMZM2G444383, GRMZM2G445881, GRMZM2G446648, GRMZM2G447406, GRMZM2G447504, GRMZM2G447965, GRMZM2G448213, GRMZM2G448458, GRMZM2G449901, GRMZM2G450071, GRMZM2G450166, GRMZM2G450273,
GRMZM2G450960, GRMZM2G451231, GRMZM2G451464, GRMZM2G451506, GRMZM2G451533, GRMZM2G451679, GRMZM2G451806, GRMZM2G452353, GRMZM2G452453, GRMZM2G453152, GRMZM2G453388, GRMZM2G453438, GRMZM2G453956, GRMZM2G453978, GRMZM2G454081, GRMZM2G454472, GRMZM2G455171, GRMZM2G455422, GRMZM2G457381, GRMZM2G458423, GRMZM2G458879, GRMZM2G458888, GRMZM2G459003, GRMZM2G459540, GRMZM2G459811,
GRMZM2G461905, GRMZM2G461907, GRMZM2G463318, GRMZM2G463359, GRMZM2G463525, GRMZM2G463738, GRMZM2G463906, GRMZM2G463996, GRMZM2G464037, GRMZM2G464152, GRMZM2G464176, GRMZM2G464510, GRMZM2G464515, GRMZM2G464523, GRMZM2G464895, GRMZM2G465723, GRMZM2G466931, GRMZM2G467072, GRMZM2G467348, GRMZM2G467466, GRMZM2G467528, GRMZM2G467576, GRMZM2G467756, GRMZM2G468367, GRMZM2G468799,
GRMZM2G470302, GRMZM2G470694, GRMZM2G470984, GRMZM2G471362, GRMZM2G472023, GRMZM2G472311, GRMZM2G473389, GRMZM2G474076, GRMZM2G474092, GRMZM2G474537, GRMZM2G474579, GRMZM2G474973, GRMZM2G475276, GRMZM2G475289, GRMZM2G475380, GRMZM2G475678, GRMZM2G476049, GRMZM2G476822, GRMZM2G477200, GRMZM2G478238, GRMZM2G478430, GRMZM2G478892, GRMZM2G478965, GRMZM2G479373, GRMZM2G479552,
GRMZM2G479684, GRMZM2G479717, GRMZM2G479980, GRMZM2G480380, GRMZM2G480381, GRMZM2G480621, GRMZM2G481049, GRMZM2G481452, GRMZM2G482256, GRMZM2G486024, GRMZM2G488101, GRMZM2G493160, GRMZM2G495337, GRMZM2G496991, GRMZM2G497870, GRMZM2G500685, GRMZM2G503156, GRMZM2G510656, GRMZM2G516301, GRMZM2G518198, GRMZM2G518751, GRMZM2G525770, GRMZM2G526748, GRMZM2G530234, GRMZM2G536120,
GRMZM2G536584, GRMZM2G542227, GRMZM2G542753, GRMZM2G542994, GRMZM2G544469, GRMZM2G546175, GRMZM2G552322, GRMZM2G552644, GRMZM2G552956, GRMZM2G553314, GRMZM2G563190, GRMZM2G565140, GRMZM2G571316, GRMZM2G574858, GRMZM2G575116, GRMZM2G575746, GRMZM2G580389, GRMZM2G581155, GRMZM2G582351, GRMZM2G582965, GRMZM2G583474, GRMZM2G591605, GRMZM2G700008, GRMZM2G700040, GRMZM2G700143,
GRMZM2G700153, GRMZM2G700155, GRMZM2G700405, GRMZM2G700407, GRMZM2G700585, GRMZM2G700683, GRMZM2G700828, GRMZM2G700905, GRMZM2G700955, GRMZM2G701058, GRMZM2G701066, GRMZM2G701193, GRMZM2G701204, GRMZM2G701269, GRMZM2G701395, GRMZM2G701535, GRMZM2G701689, GRMZM2G701985, GRMZM2G702081, GRMZM2G702113, GRMZM2G702419, GRMZM2G702610, GRMZM2G702655, GRMZM2G702697, GRMZM2G702699,
GRMZM2G702806, GRMZM2G702950, GRMZM2G702976, GRMZM2G703013, GRMZM2G703104, GRMZM2G703156, GRMZM2G703187, GRMZM2G703338, GRMZM2G703415, GRMZM2G703514, GRMZM2G703552, GRMZM2G703677, GRMZM2G703749, GRMZM2G703824, GRMZM2G703843, GRMZM2G704000, GRMZM2G704001, GRMZM2G704130, GRMZM2G704199, GRMZM2G704220, GRMZM2G704285, GRMZM2G704303, GRMZM5G800535, GRMZM5G800915, GRMZM5G801369,
GRMZM5G802801, GRMZM5G802971, GRMZM5G803153, GRMZM5G803318, GRMZM5G803334, GRMZM5G803565, GRMZM5G803685, GRMZM5G804772, GRMZM5G804783, GRMZM5G805382, GRMZM5G805485, GRMZM5G805732, GRMZM5G806257, GRMZM5G807110, GRMZM5G807767, GRMZM5G808494, GRMZM5G808596, GRMZM5G808610, GRMZM5G808836, GRMZM5G808853, GRMZM5G810231, GRMZM5G810275, GRMZM5G812270, GRMZM5G812923, GRMZM5G813474,
GRMZM5G813532, GRMZM5G813584, GRMZM5G814389, GRMZM5G815851, GRMZM5G816432, GRMZM5G817759, GRMZM5G821426, GRMZM5G821551, GRMZM5G821791, GRMZM5G822426, GRMZM5G822593, GRMZM5G822677, GRMZM5G822888, GRMZM5G824405, GRMZM5G825090, GRMZM5G827174, GRMZM5G827205, GRMZM5G828820, GRMZM5G829563, GRMZM5G831780, GRMZM5G831843, GRMZM5G832108, GRMZM5G832114, GRMZM5G832149, GRMZM5G834076,
GRMZM5G834199, GRMZM5G836322, GRMZM5G836886, GRMZM5G836990, GRMZM5G839384, GRMZM5G839416, GRMZM5G840002, GRMZM5G840279, GRMZM5G840699, GRMZM5G841101, GRMZM5G841914, GRMZM5G846165, GRMZM5G846719, GRMZM5G847230, GRMZM5G847431, GRMZM5G848185, GRMZM5G851394, GRMZM5G851698, GRMZM5G853066, GRMZM5G854199, GRMZM5G854210, GRMZM5G854948, GRMZM5G857930, GRMZM5G858310, GRMZM5G858887,
GRMZM5G860120, GRMZM5G860469, GRMZM5G860976, GRMZM5G861659, GRMZM5G862325, GRMZM5G862663, GRMZM5G862931, GRMZM5G863198, GRMZM5G863326, GRMZM5G863364, GRMZM5G863645, GRMZM5G864689, GRMZM5G865943, GRMZM5G866271, GRMZM5G866310, GRMZM5G866336, GRMZM5G866910, GRMZM5G866989, GRMZM5G868061, GRMZM5G868355, GRMZM5G868588, GRMZM5G868875, GRMZM5G869532, GRMZM5G870446, GRMZM5G870932,
GRMZM5G871018, GRMZM5G871727, GRMZM5G871846, GRMZM5G871910, GRMZM5G872147, GRMZM5G872392, GRMZM5G872750, GRMZM5G873277, GRMZM5G873286, GRMZM5G873972, GRMZM5G875516, GRMZM5G875732, GRMZM5G876638, GRMZM5G877500, GRMZM5G877590, GRMZM5G878615, GRMZM5G880300, GRMZM5G880306, GRMZM5G880632, GRMZM5G880966, GRMZM5G882140, GRMZM5G882351, GRMZM5G882399, GRMZM5G883043, GRMZM5G883601,
GRMZM5G884972, GRMZM5G886006, GRMZM5G886257, GRMZM5G887426, GRMZM5G887647, GRMZM5G887975, GRMZM5G889152, GRMZM5G889769, GRMZM5G890665, GRMZM5G891159, GRMZM5G891196, GRMZM5G891967, GRMZM5G892627, GRMZM5G892645, GRMZM5G894016, GRMZM5G895394, GRMZM5G895933, GRMZM5G896145, GRMZM5G896883, GRMZM5G899149, GRMZM5G899656, GRMZM5G899714, GRMZM6G036147, GRMZM6G127817, GRMZM6G274034,
GRMZM6G317966, GRMZM6G397851, GRMZM6G435471, GRMZM6G476483, GRMZM6G608324, GRMZM6G654251, GRMZM6G655332, GRMZM6G815941, GRMZM6G820695, GRMZM6G829919, GRMZM6G837083, GRMZM6G868472, GRMZM6G870163, GRMZM6G911845, GRMZM6G949474, GRMZM6G984842, MIR156d, MIR156e, MIR319b, MIR397b, MIR482, MIR528a, pht6, TCTP, tga1
